Organism: Virgibacillus profundi. Proteins placed by automatic annotation (unreviewed entries).

Sub-pathway: 1,4-dihydroxy-2-naphthoate from chorismate
Step 1 of 7: isochorismate synthase (EC 5.4.4.2). Genes: menF (CIL05_20520, A0A2A2I9J7)
  chorismate = isochorismate [RHEA:18985]
Step 2 of 7: 2-succinyl-5-enolpyruvyl-6-hydroxy-3-cyclohexene-1-carboxylic-acid synthase (EC 2.2.1.9). Genes: menD (CIL05_20515, A0A2A2I825)
  isochorismate + 2-oxoglutarate + H(+) = 5-enolpyruvoyl-6-hydroxy-2-succinyl-cyclohex-3-ene-1-carboxylate + CO2 [RHEA:25593]
Step 3 of 7: 2-succinyl-6-hydroxy-2,4-cyclohexadiene-1-carboxylate synthase (EC 4.2.99.20). Genes: menH (CIL05_20510, A0A2A2I6U7)
  5-enolpyruvoyl-6-hydroxy-2-succinyl-cyclohex-3-ene-1-carboxylate = (1R,6R)-6-hydroxy-2-succinyl-cyclohexa-2,4-diene-1-carboxylate + pyruvate [RHEA:25597]
Step 4 of 7: o-succinylbenzoate synthase (EC 4.2.1.113). Genes: menC (CIL05_10150, A0A2A2ICV5)
  (1R,6R)-6-hydroxy-2-succinyl-cyclohexa-2,4-diene-1-carboxylate = 2-succinylbenzoate + H2O [RHEA:10196]
Step 5 of 7: o-succinylbenzoate--CoA ligase (EC 6.2.1.26). Genes: menE (CIL05_20495, A0A2A2I8M0)
  2-succinylbenzoate + ATP + CoA = 2-succinylbenzoyl-CoA + AMP + diphosphate [RHEA:17009]
Step 6 of 7: 1,4-dihydroxy-2-naphthoyl-CoA synthase (EC 4.1.3.36). Genes: menB (CIL05_20505, A0A2A2I9B7)
  2-succinylbenzoyl-CoA + H(+) = 1,4-dihydroxy-2-naphthoyl-CoA + H2O [RHEA:26562]

Pathway: 1,4-dihydroxy-2-naphthoate biosynthesis (quinol/quinone metabolism) in Virgibacillus profundi.
